# Protein biosynthesis > organelle machinery > plastidial ribosome > small ribosomal subunit proteome > component psPSRP4

Organism: Petunia axillaris
Source: MapMan bin assignment (PLAZA 5.0)

Genes assigned to this bin (1):
- Peaxi162Scf00957g00229

Identifier: 17.7.2.2.24
Parent bin: Protein biosynthesis > organelle machinery > plastidial ribosome > small ribosomal subunit proteome
